1-deoxy-D-xylulose 5-phosphate biosynthesis in Hymenobacter metallicola

Class: Metabolic intermediate biosynthesis. Proteins placed by automatic annotation (unreviewed entries).

Sub-pathway: 1-deoxy-D-xylulose 5-phosphate from D-glyceraldehyde 3-phosphate and pyruvate
Step 1 of 1: 1-deoxy-D-xylulose-5-phosphate synthase (EC 2.2.1.7). Genes: dxs (E5K02_12710, A0A4Z0QD13)
  D-glyceraldehyde 3-phosphate + pyruvate + H(+) = 1-deoxy-D-xylulose 5-phosphate + CO2 [RHEA:12605]
